Organism: Homo sapiens

Components:
GNS (N-acetylglucosamine-6-sulfatase, UniProt P15586)
IDS (Iduronate 2-sulfatase, UniProt P22304)
CUL1 (Cullin-1, UniProt Q13616)
SUMF1 (Formylglycine-generating enzyme, UniProt Q8NBK3)
ENGASE (Cytosolic endo-beta-N-acetylglucosaminidase, UniProt Q8NFI3)
FBXO3 (F-box only protein 3, UniProt Q9UK99)
POLDIP2 (Polymerase delta-interacting protein 2, UniProt Q9Y2S7)

hu.MAP: huMAP3_10485.1
Evidence: machine learning method evidence used in automatic assertion (ECO:0008004)

Complex: Predicted complex CUL1-ENGASE-FBXO3-GNS and others
Complex Portal accession: CPX-14534